Hexose metabolism in Seriola dumerili

Class: Carbohydrate metabolism. Proteins placed by automatic annotation (unreviewed entries).

Member: aldose 1-epimerase (EC 5.1.3.3). Genes: ENSSDUG00000015406.1 (A0A3B4US57)
  alpha-D-glucose = beta-D-glucose [RHEA:10264]
  alpha-D-galactose = beta-D-galactose [RHEA:28675]
Member: hexokinase (EC 2.7.1.1); glucokinase (EC 2.7.1.2). Genes: HK1 (A0A3B4ULF0), ENSSDUG00000022108.1 (A0A3B4VIQ7), ENSSDUG00000021982.1 (A0A3B4VIW8)
  D-glucose + ATP = D-glucose 6-phosphate + ADP + H(+) [RHEA:17825]
  a D-hexose + ATP = a D-hexose 6-phosphate + ADP + H(+) [RHEA:22740]
Member: hexokinase (EC 2.7.1.1); glucokinase (EC 2.7.1.2). Genes: ENSSDUG00000003114.1 (A0A3B4TDY2), ENSSDUG00000021637.1 (A0A3B4VIT8)
  D-glucose + ATP = D-glucose 6-phosphate + ADP + H(+) [RHEA:17825]
  a D-hexose + ATP = a D-hexose 6-phosphate + ADP + H(+) [RHEA:22740]
  D-fructose + ATP = D-fructose 6-phosphate + ADP + H(+) [RHEA:16125]
Member: hexokinase (EC 2.7.1.1); glucokinase (EC 2.7.1.2). Genes: ENSSDUG00000022756.1 (A0A3B4VL37)
  D-glucose + ATP = D-glucose 6-phosphate + ADP + H(+) [RHEA:17825]
  a D-hexose + ATP = a D-hexose 6-phosphate + ADP + H(+) [RHEA:22740]
  D-fructose + ATP = D-fructose 6-phosphate + ADP + H(+) [RHEA:16125]
  D-mannose + ATP = D-mannose 6-phosphate + ADP + H(+) [RHEA:11028]
